glysoja_029432 targets
Glycine soja, PlantRegMap

Method: promoter scan with the factor's binding motif, no further support

Genes with the motif in their promoter (770):
glysoja_000019 glysoja_000021 glysoja_000027 glysoja_000087 glysoja_000294 glysoja_000298 glysoja_000376 glysoja_000511 glysoja_000560 glysoja_000589 glysoja_000630 glysoja_000665 glysoja_000672 glysoja_000687 glysoja_000815 glysoja_000877 glysoja_000905 glysoja_000907 glysoja_000915 glysoja_000941 glysoja_001139 glysoja_001163 glysoja_001171 glysoja_001179 glysoja_001316
glysoja_001327 glysoja_001333 glysoja_001492 glysoja_001527 glysoja_001534 glysoja_001539 glysoja_001599 glysoja_001727 glysoja_001815 glysoja_001821 glysoja_001840 glysoja_001889 glysoja_002046 glysoja_002139 glysoja_002195 glysoja_002465 glysoja_002506 glysoja_002507 glysoja_002554 glysoja_002555 glysoja_002567 glysoja_002649 glysoja_002760 glysoja_002807 glysoja_003006
glysoja_003082 glysoja_003097 glysoja_003102 glysoja_003130 glysoja_003141 glysoja_003171 glysoja_003223 glysoja_003251 glysoja_003389 glysoja_003539 glysoja_003593 glysoja_003652 glysoja_003711 glysoja_003783 glysoja_003854 glysoja_004002 glysoja_004045 glysoja_004130 glysoja_004246 glysoja_004348 glysoja_004381 glysoja_004396 glysoja_004422 glysoja_004627 glysoja_004670
glysoja_004725 glysoja_004760 glysoja_004914 glysoja_004954 glysoja_004964 glysoja_004990 glysoja_005031 glysoja_005201 glysoja_005287 glysoja_005356 glysoja_005362 glysoja_005363 glysoja_005412 glysoja_005413 glysoja_005444 glysoja_005446 glysoja_005457 glysoja_005479 glysoja_005516 glysoja_005595 glysoja_005667 glysoja_005691 glysoja_005772 glysoja_005899 glysoja_005928
glysoja_005945 glysoja_005946 glysoja_005969 glysoja_006084 glysoja_006116 glysoja_006344 glysoja_006395 glysoja_006453 glysoja_006469 glysoja_006494 glysoja_006524 glysoja_006597 glysoja_006604 glysoja_006680 glysoja_006737 glysoja_006759 glysoja_006807 glysoja_006942 glysoja_006944 glysoja_006949 glysoja_006961 glysoja_006994 glysoja_007005 glysoja_007008 glysoja_007078
glysoja_007122 glysoja_007134 glysoja_007271 glysoja_007289 glysoja_007321 glysoja_007324 glysoja_007455 glysoja_007594 glysoja_007597 glysoja_007613 glysoja_007659 glysoja_007746 glysoja_007770 glysoja_007782 glysoja_007838 glysoja_007859 glysoja_007874 glysoja_007914 glysoja_008013 glysoja_008209 glysoja_008248 glysoja_008366 glysoja_008602 glysoja_008680 glysoja_008705
glysoja_008727 glysoja_008759 glysoja_008863 glysoja_008878 glysoja_008895 glysoja_008925 glysoja_008928 glysoja_008943 glysoja_008994 glysoja_009032 glysoja_009054 glysoja_009106 glysoja_009112 glysoja_009153 glysoja_009275 glysoja_009296 glysoja_009369 glysoja_009402 glysoja_009477 glysoja_009497 glysoja_009560 glysoja_009619 glysoja_009651 glysoja_009683 glysoja_009686
glysoja_009840 glysoja_009846 glysoja_009934 glysoja_009953 glysoja_009983 glysoja_010019 glysoja_010053 glysoja_010155 glysoja_010253 glysoja_010409 glysoja_010432 glysoja_010453 glysoja_010477 glysoja_010525 glysoja_010534 glysoja_010547 glysoja_010600 glysoja_010605 glysoja_010607 glysoja_010686 glysoja_010735 glysoja_010805 glysoja_010902 glysoja_010906 glysoja_011051
glysoja_011076 glysoja_011112 glysoja_011309 glysoja_011370 glysoja_011380 glysoja_011385 glysoja_011503 glysoja_011530 glysoja_011660 glysoja_011671 glysoja_011760 glysoja_011803 glysoja_011913 glysoja_011961 glysoja_011970 glysoja_012058 glysoja_012216 glysoja_012222 glysoja_012261 glysoja_012280 glysoja_012366 glysoja_012467 glysoja_012483 glysoja_012594 glysoja_012635
glysoja_012651 glysoja_012724 glysoja_012832 glysoja_012845 glysoja_012960 glysoja_013056 glysoja_013060 glysoja_013079 glysoja_013148 glysoja_013463 glysoja_013469 glysoja_013487 glysoja_013536 glysoja_013552 glysoja_013603 glysoja_013638 glysoja_013663 glysoja_013890 glysoja_013943 glysoja_014146 glysoja_014250 glysoja_014507 glysoja_014536 glysoja_014578 glysoja_014603
glysoja_014686 glysoja_014733 glysoja_014756 glysoja_014886 glysoja_014940 glysoja_014999 glysoja_015069 glysoja_015087 glysoja_015186 glysoja_015190 glysoja_015334 glysoja_015375 glysoja_015394 glysoja_015589 glysoja_015793 glysoja_015816 glysoja_015828 glysoja_015850 glysoja_015852 glysoja_015857 glysoja_015907 glysoja_016031 glysoja_016149 glysoja_016200 glysoja_016339
glysoja_016523 glysoja_016602 glysoja_016603 glysoja_016738 glysoja_016836 glysoja_016890 glysoja_016938 glysoja_016983 glysoja_017060 glysoja_017086 glysoja_017134 glysoja_017140 glysoja_017344 glysoja_017376 glysoja_017398 glysoja_017423 glysoja_017472 glysoja_017572 glysoja_017609 glysoja_017618 glysoja_017644 glysoja_018006 glysoja_018140 glysoja_018236 glysoja_018310
glysoja_018331 glysoja_018347 glysoja_018366 glysoja_018376 glysoja_018388 glysoja_018406 glysoja_018465 glysoja_018756 glysoja_018865 glysoja_018866 glysoja_018928 glysoja_018972 glysoja_019040 glysoja_019096 glysoja_019140 glysoja_019212 glysoja_019237 glysoja_019355 glysoja_019385 glysoja_019416 glysoja_019462 glysoja_019605 glysoja_019713 glysoja_019749 glysoja_019794
glysoja_020015 glysoja_020029 glysoja_020034 glysoja_020068 glysoja_020069 glysoja_020103 glysoja_020111 glysoja_020115 glysoja_020166 glysoja_020211 glysoja_020319 glysoja_020353 glysoja_020593 glysoja_020597 glysoja_021149 glysoja_021168 glysoja_021201 glysoja_021293 glysoja_021304 glysoja_021308 glysoja_021336 glysoja_021392 glysoja_021475 glysoja_021482 glysoja_021496
glysoja_021614 glysoja_021620 glysoja_021628 glysoja_021725 glysoja_021736 glysoja_021787 glysoja_021789 glysoja_021851 glysoja_022009 glysoja_022378 glysoja_022393 glysoja_022423 glysoja_022587 glysoja_022630 glysoja_022654 glysoja_022665 glysoja_022715 glysoja_022724 glysoja_022757 glysoja_022785 glysoja_022822 glysoja_022853 glysoja_022932 glysoja_023189 glysoja_023238
glysoja_023271 glysoja_023283 glysoja_023408 glysoja_023670 glysoja_023785 glysoja_023932 glysoja_024059 glysoja_024385 glysoja_024401 glysoja_024422 glysoja_024437 glysoja_024560 glysoja_024719 glysoja_024793 glysoja_024879 glysoja_024882 glysoja_024957 glysoja_024961 glysoja_024968 glysoja_024972 glysoja_025056 glysoja_025119 glysoja_025265 glysoja_025295 glysoja_025333
glysoja_025351 glysoja_025364 glysoja_025393 glysoja_025463 glysoja_025652 glysoja_025655 glysoja_025656 glysoja_025751 glysoja_025823 glysoja_025836 glysoja_025978 glysoja_025981 glysoja_025993 glysoja_026044 glysoja_026092 glysoja_026139 glysoja_026152 glysoja_026201 glysoja_026210 glysoja_026753 glysoja_026772 glysoja_026806 glysoja_026856 glysoja_026947 glysoja_026975
glysoja_027029 glysoja_027051 glysoja_027212 glysoja_027248 glysoja_027266 glysoja_027307 glysoja_027341 glysoja_027368 glysoja_027390 glysoja_027469 glysoja_027501 glysoja_027572 glysoja_027578 glysoja_027734 glysoja_027823 glysoja_027875 glysoja_027895 glysoja_028049 glysoja_028073 glysoja_028173 glysoja_028203 glysoja_028227 glysoja_028268 glysoja_028299 glysoja_028326
glysoja_028370 glysoja_028436 glysoja_028488 glysoja_028519 glysoja_028548 glysoja_028554 glysoja_028586 glysoja_028603 glysoja_028912 glysoja_028922 glysoja_028953 glysoja_029049 glysoja_029061 glysoja_029075 glysoja_029080 glysoja_029130 glysoja_029145 glysoja_029172 glysoja_029261 glysoja_029357 glysoja_029401 glysoja_029464 glysoja_029559 glysoja_029617 glysoja_029694
glysoja_029739 glysoja_029786 glysoja_029812 glysoja_029881 glysoja_030064 glysoja_030108 glysoja_030157 glysoja_030244 glysoja_030340 glysoja_030407 glysoja_030450 glysoja_030644 glysoja_030652 glysoja_030771 glysoja_030811 glysoja_030823 glysoja_030833 glysoja_031229 glysoja_031267 glysoja_031329 glysoja_031363 glysoja_031423 glysoja_031452 glysoja_031453 glysoja_031461
glysoja_031518 glysoja_031520 glysoja_031555 glysoja_031606 glysoja_031676 glysoja_031698 glysoja_031756 glysoja_031773 glysoja_031910 glysoja_031928 glysoja_031972 glysoja_031974 glysoja_032029 glysoja_032142 glysoja_032166 glysoja_032168 glysoja_032186 glysoja_032370 glysoja_032423 glysoja_032526 glysoja_032547 glysoja_032594 glysoja_032634 glysoja_032798 glysoja_032799
glysoja_032862 glysoja_032886 glysoja_032892 glysoja_033204 glysoja_033215 glysoja_033231 glysoja_033268 glysoja_033269 glysoja_033331 glysoja_033383 glysoja_033391 glysoja_033423 glysoja_033462 glysoja_033468 glysoja_033556 glysoja_033595 glysoja_033701 glysoja_033712 glysoja_033831 glysoja_033844 glysoja_034283 glysoja_034293 glysoja_034381 glysoja_034400 glysoja_034497
glysoja_034505 glysoja_034511 glysoja_034518 glysoja_034597 glysoja_034616 glysoja_034665 glysoja_034739 glysoja_034762 glysoja_034778 glysoja_034792 glysoja_035017 glysoja_035224 glysoja_035277 glysoja_035310 glysoja_035332 glysoja_035340 glysoja_035354 glysoja_035393 glysoja_035418 glysoja_035473 glysoja_035495 glysoja_035650 glysoja_035936 glysoja_036001 glysoja_036207
glysoja_036219 glysoja_036322 glysoja_036422 glysoja_036439 glysoja_036509 glysoja_036528 glysoja_036603 glysoja_036677 glysoja_036750 glysoja_036833 glysoja_036920 glysoja_036933 glysoja_037000 glysoja_037095 glysoja_037224 glysoja_037272 glysoja_037436 glysoja_037712 glysoja_037778 glysoja_037824 glysoja_037998 glysoja_038034 glysoja_038133 glysoja_038150 glysoja_038168
glysoja_038223 glysoja_038249 glysoja_038259 glysoja_038274 glysoja_038351 glysoja_038377 glysoja_038444 glysoja_038459 glysoja_038580 glysoja_038678 glysoja_038699 glysoja_038717 glysoja_038801 glysoja_038812 glysoja_038852 glysoja_038879 glysoja_038912 glysoja_038971 glysoja_038996 glysoja_039012 glysoja_039028 glysoja_039107 glysoja_039120 glysoja_039270 glysoja_039503
glysoja_039520 glysoja_039530 glysoja_039582 glysoja_039586 glysoja_039597 glysoja_039654 glysoja_039730 glysoja_039831 glysoja_039876 glysoja_039932 glysoja_039941 glysoja_040052 glysoja_040089 glysoja_040192 glysoja_040283 glysoja_040318 glysoja_040435 glysoja_040451 glysoja_040518 glysoja_040547 glysoja_040575 glysoja_040687 glysoja_040724 glysoja_040832 glysoja_040966
glysoja_040973 glysoja_040993 glysoja_041043 glysoja_041065 glysoja_041151 glysoja_041379 glysoja_041590 glysoja_041600 glysoja_041722 glysoja_041743 glysoja_041869 glysoja_042123 glysoja_042141 glysoja_042423 glysoja_042456 glysoja_042488 glysoja_042502 glysoja_042600 glysoja_042745 glysoja_042823 glysoja_042922 glysoja_042945 glysoja_042962 glysoja_042964 glysoja_043073
glysoja_043083 glysoja_043091 glysoja_043119 glysoja_043129 glysoja_043134 glysoja_043208 glysoja_043376 glysoja_043395 glysoja_043514 glysoja_043585 glysoja_043659 glysoja_043899 glysoja_043900 glysoja_044063 glysoja_044343 glysoja_044354 glysoja_044450 glysoja_044451 glysoja_044557 glysoja_044581 glysoja_044709 glysoja_044819 glysoja_044891 glysoja_045020 glysoja_045040
glysoja_045072 glysoja_045131 glysoja_045149 glysoja_045168 glysoja_045245 glysoja_045257 glysoja_045268 glysoja_045275 glysoja_045289 glysoja_045294 glysoja_045417 glysoja_045469 glysoja_045615 glysoja_045667 glysoja_045703 glysoja_045857 glysoja_045869 glysoja_045878 glysoja_045908 glysoja_045929 glysoja_045969 glysoja_045984 glysoja_046028 glysoja_046041 glysoja_046122
glysoja_046156 glysoja_046165 glysoja_046174 glysoja_046257 glysoja_046384 glysoja_046524 glysoja_046538 glysoja_046582 glysoja_046602 glysoja_046643 glysoja_046783 glysoja_046980 glysoja_047002 glysoja_047180 glysoja_047419 glysoja_047420 glysoja_047599 glysoja_047600 glysoja_047677 glysoja_047734 glysoja_047817 glysoja_048097 glysoja_048181 glysoja_048378 glysoja_048643
glysoja_048835 glysoja_048888 glysoja_048970 glysoja_049020 glysoja_049025 glysoja_049102 glysoja_049121 glysoja_049153 glysoja_049263 glysoja_049279 glysoja_049413 glysoja_049534 glysoja_049600 glysoja_049857 glysoja_049865 glysoja_049955 glysoja_050012 glysoja_050083 glysoja_050330 glysoja_050331
